Proline degradation in Aminomonas paucivorans DSM 12260

Genome GCF_000165795.1 (Synergistota); 1 of 2 orthologous groups present.

- AdhE, Succinate-semialdehyde dehydrogenase (COG1012; EC 1.2.1.16): APAU_RS00135 (WP_006299605.1, 463 aa), APAU_RS03340 (WP_006300269.1, 542 aa), APAU_RS03345 (WP_156789420.1, 519 aa), APAU_RS12230 (WP_232207741.1, 487 aa)
  (1) succinate semialdehyde + NADP(+) + H2O = succinate + NADPH + 2 H(+). (2) succinate semialdehyde + NAD(+) + H2O = succinate + NADH + 2 H(+)
Not found in this genome: PutA (COG0506)
